Alternate Carbon Metabolism in Glutamicibacter arilaitensis Re117
Subsystem of EMBL GEMs Glutamicibacter arilaitensis Re117, a genome-scale metabolic model of Glutamicibacter arilaitensis Re117. It holds 87 reactions and 70 genes.
The model file names no subsystems; reactions are grouped by the subsystem or pathway that their identifiers have in BiGG, VMH, KEGG or MetaCyc, so a group may be only a fragment of its pathway.

reaction | equation | compartment | EC | gene rule | PMID
2hh24dd hydratase | H2O + 2-Hydroxyhepta-2-4-dienedioate → 2,4-Dihydroxyhept-2-enedioate | cytosol | - | hpaH [WP_013347995_1] or WP_013348417.1 | -
2,4-dihydroxyhept-2-ene-1,7-dioic acid aldolase | 2,4-Dihydroxyhept-2-enedioate → Pyruvate + Succinic semialdehyde | cytosol | 4.1.2.52 | AARI_RS03600 [WP_013347996_1] | -
2-dehydro-3-deoxy-6-phosphogalactonate aldolase | 2-Dehydro-3-deoxy-D-galactonate 6-phosphate ⇌ Glyceraldehyde 3-phosphate + Pyruvate | cytosol | 4.1.2.55 | AARI_RS16975 [WP_013350472_1] | -
Methylisocitrate lyase | Methylisocitrate ⇌ Pyruvate + Succinate | cytosol | 4.1.3.30 | prpB [WP_013348526_1] | -
Propanoyl-CoA: succinate CoA-transferase | Propanoyl-CoA + Succinate → Propionate (n-C3:0) + Succinyl-CoA | cytosol | 2.8.3.1 | WP_049862760.1 | -
5-dehydro-D-gluconate reductase | 5-Dehydro-D-gluconate + H+ + NADPH ⇌ D-Gluconate + NADP+ | cytosol | 1.1.1.69 | AARI_RS14985 [WP_013350119_1] | -
Gluconokinase | ATP + D-Gluconate → 6-Phospho-D-gluconate + ADP + H+ | cytosol | 2.7.1.12 | AARI_RS01140 [WP_041648282_1] | -
N-Acetylneuraminate lyase | N-Acetylneuraminate → N-Acetyl-D-mannosamine + Pyruvate | cytosol | 4.1.3.3 | - | -
N-acetyl-D-mannosamine kinase | N-Acetyl-D-mannosamine + ATP → N-Acetyl-D-mannosamine 6-phosphate + ADP + H+ | cytosol | 2.7.1.60 | - | -
N-acetylmannosamine 6-phosphate epimerase | N-Acetyl-D-mannosamine 6-phosphate ⇌ N-Acetyl-D-glucosamine 6-phosphate | cytosol | 5.1.3.9 | - | -
N-acetylglucosamine-6-phosphate deacetylase | N-Acetyl-D-glucosamine 6-phosphate + H2O → Acetate + D-Glucosamine 6-phosphate | cytosol | 3.5.1.25 | nagA [WP_013348630_1] | -
Alcohol dehydrogenase (methanol) | Methanol + NAD+ ⇌ Formaldehyde + H+ + NADH | cytosol | 1.1.1.244 | - | -
Alcohol dehydrogenase (glycerol) | D-Glyceraldehyde + H+ + NADH ⇌ Glycerol + NAD+ | cytosol | 1.1.1.72 | WP_041649042.1 or WP_049862663.1 | -
Glycerol kinase | ATP + Glycerol → ADP + Glycerol 3-phosphate + H+ | cytosol | 2.7.1.30 | glpK [WP_013349045_1] | -
Glycerol-3-phosphatase | Glycerol 3-phosphate + H2O → Glycerol + Phosphate | cytosol | 3.1.3.21 | AARI_RS00685 [WP_013347467_1] or AARI_RS14490 [WP_013350027_1] | -
Aldehyde dehydrogenase (phenylacetaldehyde, NAD) | H2O + NAD+ + Phenylacetaldehyde ⇌ 2 H+ + NADH + Phenylacetic acid | cytosol | 1.2.1.5 | AARI_RS13990 [WP_013349931_1] | -
Phenylacetate-CoA ligase | ATP + CoA + Phenylacetic acid → AMP + Phenylacetyl-CoA + Diphosphate | cytosol | 6.2.1.30 | AARI_RS13195 [WP_013349778_1] | -
Ring 1,2-phenylacetyl-CoA epoxidase (NADPH) | H+ + NADPH + O2 + Phenylacetyl-CoA → H2O + NADP+ + Ring 1,2-epoxyphenylacetyl-CoA | cytosol | - | paaE [WP_013349767_1] and paaD [WP_013349768_1] and paaC [WP_013349769_1] and paaB [WP_013349770_1] and paaA [WP_013349771_1] | -
Ring 1,2-epoxyphenylacetyl-CoA isomerase (oxepin-CoA forming) | Ring 1,2-epoxyphenylacetyl-CoA ⇌ 2-oxepin-2(3H)-ylideneacetyl-CoA | cytosol | - | - | -
Oxepin-CoA hydrolase/ 3-oxo-5,6-dehydrosuberyl-CoA semialdehyde dehydrogenase (NADP+) | 2-oxepin-2(3H)-ylideneacetyl-CoA + 2 H2O + NADP+ → 3-oxo-5,6-dehydrosuberyl-CoA + 2 H+ + NADPH | cytosol | - | paaZ [WP_013349782_1] | -
3-oxo-5,6-dehydrosuberyl-CoA thiolase | 3-oxo-5,6-dehydrosuberyl-CoA + CoA → 2,3-dehydroadipyl-CoA + Acetyl-CoA | cytosol | 2.3.1.223 | - | -
2,3-dehydroadipyl-CoA hydratase | 2,3-dehydroadipyl-CoA + H2O ⇌ (3S)-3-Hydroxyadipyl-CoA | cytosol | 4.2.1.17 | AARI_RS10830 [WP_013349329_1] | -
3-hydroxyadipyl-CoA dehydrogenase (NAD+) | (3S)-3-Hydroxyadipyl-CoA + NAD+ ⇌ H+ + NADH + 3-Oxoadipyl-CoA | cytosol | 1.1.1.35 | - | -
Acetyl-CoA:butyrate-CoA transferase | Acetyl-CoA + Butyrate (n-C4:0) → Acetate + Butanoyl-CoA | cytosol | 2.8.3.8 | AARI_RS02645 [WP_013347829_1] and AARI_RS15215 [WP_013350163_1] | -
Acetyl-CoA:hexanoate-CoA transferase | Acetyl-CoA + Hexanoate (n-C6:0) → Acetate + Hexanoyl-CoA (n-C6:0CoA) | cytosol | 2.8.3.8 | AARI_RS02645 [WP_013347829_1] and AARI_RS15215 [WP_013350163_1] | -
Aldehyde dehydrogenase (propanal, NADP) | H2O + NADP+ + Propanal → 2 H+ + NADPH + Propionate (n-C3:0) | cytosol | - | adh [WP_013347530_1] | -
Aldehyde dehydrogenase (butanal, NAD) | Butanal + H2O + NAD+ → Butyrate (n-C4:0) + 2 H+ + NADH | cytosol | - | AARI_RS04220 [WP_013348108_1] or hpaE [WP_013348677_1] | -
Allantoate amidohydrolase | Allantoate + 2 H+ + 2 H2O → CO2 + 2 Ammonium + (-)-Ureidoglycolate | cytosol | 3.5.3.9 | AARI_RS16865 [WP_041649131_1] | -
L-fucose isomerase | D Arabinose ⇌ D-Ribulose | cytosol | 5.3.1.3 | - | -
L-arabinose isomerase | L-Arabinose ⇌ L-Ribulose | cytosol | 5.3.1.4 | araA [WP_013350651_1] | -
L-ribulokinase (L-ribulose) | ATP + L-Ribulose → ADP + H+ + L-Ribulose 5-phosphate | cytosol | 2.7.1.16 | AARI_RS17945 [WP_013350653_1] | -
L-ribulose-phosphate 4-epimerase | L-Ribulose 5-phosphate ⇌ D-Xylulose 5-phosphate | cytosol | 5.1.3.4 | AARI_RS17940 [WP_013350652_1] | -
Cytidine hydrolase | Cytidine + H2O → Cytosine + D-Ribose | cytosol | 3.2.2.8 | uriH [WP_013347440_1] | -
Ribokinase | ATP + D-Ribose → ADP + H+ + Alpha-D-Ribose 5-phosphate | cytosol | 2.7.1.15 | AARI_RS14770 [WP_013350081_1] | -
Ribose 5-phosphate phosphatase | H2O + Alpha-D-Ribose 5-phosphate → Phosphate + D-Ribose | cytosol | - | AARI_RS00685 [WP_013347467_1] or AARI_RS14490 [WP_013350027_1] | -
D(-)-tartrate dehydratase | D-tartrate → H2O + Oxaloacetate | cytosol | 4.2.1.81 | AARI_RS13770 [WP_013349889_1] | -
2-methylcitrate synthase | H2O + Oxaloacetate + Propanoyl-CoA → 2-Methylcitrate + CoA + H+ | cytosol | 2.3.3.5 | - | -
2-methylcitrate dehydratase | 2-Methylcitrate → Cis-2-Methylaconitate + H2O | cytosol | 4.2.1.79 | AARI_RS06460 [WP_013348527_1] | -
2-methylisocitrate dehydratase | Cis-2-Methylaconitate + H2O ⇌ Methylisocitrate | cytosol | 4.2.1.99 | acnA [WP_013349342_1] | -
Formyl-CoA Transferase | Formyl-CoA + Oxalate ⇌ Formate + Oxalyl-CoA | cytosol | 2.8.3.16 | AARI_RS03455 [WP_013347967_1] | -
Fructose-1-phosphate kinase | ATP + D-Fructose 1-phosphate → ADP + D-Fructose 1,6-bisphosphate + H+ | cytosol | 2.7.1.56 | AARI_RS01570 [WP_013347625_1] | -
Galactonate dehydratase | D-Galactonate → 2-Dehydro-3-deoxy-D-galactonate + H2O | cytosol | 4.2.1.6 | dgoD [WP_013350471_1] or AARI_RS16975 [WP_013350472_1] | -
2-dehydro-3-deoxygalactonokinase | 2-Dehydro-3-deoxy-D-galactonate + ATP → 2-Dehydro-3-deoxy-D-galactonate 6-phosphate + ADP + H+ | cytosol | 2.7.1.58 | WP_081461189.1 | -
Glucuronate isomerase (D-glucuronate) | D-Glucuronate ⇌ D-Fructuronate | cytosol | 5.3.1.12 | - | -
Mannonate oxidoreductase | D-Mannonate + NAD+ ⇌ D-Fructuronate + H+ + NADH | cytosol | 1.1.1.57 | AARI_RS01190 [WP_013347558_1] | -
Hydroxypyruvate isomerase | Hydroxypyruvate ⇌ 2-Hydroxy-3-oxopropanoate | cytosol | 5.3.1.22 | AARI_RS17315 [WP_013350535_1] | -
Tartronate semialdehyde reductase | 2-Hydroxy-3-oxopropanoate + H+ + NADH ⇌ (R)-Glycerate + NAD+ | cytosol | 1.1.1.60 | AARI_RS17310 [WP_013350534_1] | -
Hydroxypyruvate reductase (NADH) | H+ + Hydroxypyruvate + NADH → (R)-Glycerate + NAD+ | cytosol | 1.1.1.81 | AARI_RS02565 [WP_013347814_1] or AARI_RS07455 [WP_013348713_1] | -
Hydroxypyruvate reductase (NADPH) | H+ + Hydroxypyruvate + NADPH → (R)-Glycerate + NADP+ | cytosol | 1.1.1.81 | AARI_RS07455 [WP_013348713_1] | -
L-idonate 5-dehydrogenase | 5-Dehydro-D-gluconate + H+ + NADH ⇌ L-Idonate + NAD+ | cytosol | 1.1.1.366 | AARI_RS14980 [WP_013350118_1] | -
L-indonate 5-dehydrogenase (NADP) | 5-Dehydro-D-gluconate + H+ + NADPH → L-Idonate + NADP+ | cytosol | 1.1.1.264 | AARI_RS14980 [WP_013350118_1] | -
Ketoinositol reductase | Myo-Inositol + NADP+ ⇌ H+ + NADPH + 2-Inosose | cytosol | - | - | -
B-galactosidase | H2O + Lactose → D-Galactose + D-Glucose | cytosol | 3.2.1.23 | WP_081461230.1 | -
Galactokinase | ATP + D-Galactose ⇌ ADP + Alpha-D-Galactose 1-phosphate + H+ | cytosol | 2.7.1.6 | galK [WP_013350639_1] | -
Xylose isomerase | D-Glucose ⇌ D-Fructose | cytosol | 5.3.1.5 | xylA [WP_013347611_1] | -
Hexokinase (D-fructose:ATP) | ATP + D-Fructose → ADP + D-Fructose 6-phosphate + H+ | cytosol | 2.7.1.4 | AARI_RS12465 [WP_013349635_1] or AARI_RS14500 [WP_013350029_1] or AARI_RS14675 [WP_013350063_1] | -
D-fructose 6-phosphate phosphatase | D-Fructose 6-phosphate + H2O → D-Fructose + Phosphate | cytosol | - | AARI_RS00685 [WP_013347467_1] or AARI_RS14490 [WP_013350027_1] | -
Mannose-6-phosphate isomerase | D-Mannose 6-phosphate ⇌ D-Fructose 6-phosphate | cytosol | 5.3.1.8 | WP_081461088.1 | -
B-galactosidase | H2O + Lactose → D-Galactose + D-Glucose | periplasm | 3.2.1.23 | - | -
Lactaldehyde dehydrogenase | H2O + L-Lactaldehyde + NAD+ → 2 H+ + L-Lactate + NADH | cytosol | 1.2.1.22 | adh [WP_013347530_1] or AARI_RS04220 [WP_013348108_1] or hpaE [WP_013348677_1] or WP_049862663.1 | -
Lacaldehyde reductase (S-propane-1,2-diol forming) | H+ + L-Lactaldehyde + NADH ⇌ (S)-Propane-1,2-diol + NAD+ | cytosol | 1.1.1.77 | WP_013347458.1 | -
D-mannonate hydrolyase | D-Mannonate → 2-Dehydro-3-deoxy-D-gluconate + H2O | cytosol | 4.2.1.8 | - | -
2-oxopent-4-enoate hydratase | H2O + 2-Oxopent-4-enoate → 4-Hydroxy-2-oxopentanoate | cytosol | 4.2.1.80 | hpaH [WP_013347995_1] | -
Phosphoglycolate phosphatase | 2-Phosphoglycolate + H2O → Glycolate + Phosphate | cytosol | 3.1.3.18 | AARI_RS08955 [WP_013348977_1] or WP_013349254.1 | -
Glycolate oxidase | Glycolate + Ubiquinone-8 → Glyoxylate + Ubiquinol-8 | cytosol | - | AARI_RS13960 [WP_013349925_1] | -
Glycolate oxidase | Glycolate + Menaquinone 8 → Glyoxylate + Menaquinol 8 | cytosol | - | AARI_RS13960 [WP_013349925_1] | -
Glycolate oxidase | 2-Demethylmenaquinone 8 + Glycolate → 2-Demethylmenaquinol 8 + Glyoxylate | cytosol | - | AARI_RS13960 [WP_013349925_1] | -
Phosphoglucomutase | D-Glucose 1-phosphate ⇌ D-Glucose 6-phosphate | cytosol | 5.4.2.5 | pgm [WP_013347460_1] | -
Alpha,alpha-trehalose-phosphate synthase (UDP-forming) | D-Glucose 6-phosphate + UDPglucose → H+ + Alpha,alpha'-Trehalose 6-phosphate + UDP | cytosol | 2.4.1.15 | AARI_RS03215 [WP_013347920_1] | -
Trehalose-phosphatase | H2O + Alpha,alpha'-Trehalose 6-phosphate → Phosphate + Trehalose | cytosol | 3.1.3.12 | otsB [WP_013347919_1] | -
Maltose trehalose isomerase | Trehalose ⇌ Maltose | cytosol | 5.4.99.16 | - | -
Phosphomannomutase | D-Mannose 1-phosphate ⇌ D-Mannose 6-phosphate | cytosol | 5.4.2.8 | AARI_RS02960 [WP_013347887_1] or AARI_RS04700 [WP_013348196_1] or glmM [WP_013349650_1] | -
Mannose 6-phosphate phosphatase | H2O + D-Mannose 6-phosphate → D-Mannose + Phosphate | cytosol | - | AARI_RS00685 [WP_013347467_1] or AARI_RS06400 [WP_013348514_1] or AARI_RS14490 [WP_013350027_1] | -
Hexokinase (D-mannose:ATP) | ATP + D-Mannose → ADP + H+ + D-Mannose 6-phosphate | cytosol | 2.7.1.7 | - | -
Pyruvate synthase | 2-Oxobutanoate + CoA + Ferredoxin (oxidized form 4:2) ⇌ CO2 + H+ + Propanoyl-CoA + Ferredoxin (reduced form 4:2) | cytosol | - | - | -
3-methyl-2-oxobutanoate dehydrogenase (ferredoxin) | 3-Methyl-2-oxobutanoate + CoA + Ferredoxin (oxidized form 4:2) ⇌ CO2 + H+ + Isobutyryl-CoA + Ferredoxin (reduced form 4:2) | cytosol | - | - | -
3-methyl-2-oxopentanoate dehydrogenase (ferredoxin) | (S)-3-Methyl-2-oxopentanoate + CoA + Ferredoxin (oxidized form 4:2) ⇌ CO2 + H+ + 2-Methylbutanoyl-CoA + Ferredoxin (reduced form 4:2) | cytosol | - | - | -
Phosphopentomutase 2 (deoxyribose) | 2-Deoxy-D-ribose 1-phosphate ⇌ 2-Deoxy-D-ribose 5-phosphate | cytosol | 5.4.2.7 | - | -
Deoxyribose-phosphate aldolase | 2-Deoxy-D-ribose 5-phosphate → Acetaldehyde + Glyceraldehyde 3-phosphate | cytosol | 4.1.2.4 | WP_041648503.1 | -
Aldehyde dehydrogenase (acetaldehyde, NAD) | Acetaldehyde + H2O + NAD+ → Acetate + 2 H+ + NADH | cytosol | 1.2.1.5 | WP_013347458.1 or adh [WP_013347530_1] or AARI_RS03465 [WP_013347969_1] or AARI_RS04220 [WP_013348108_1] or hpaE [WP_013348677_1] or WP_081461172.1 | -
Aldehyde dehydrogenase (acetaldehyde, NADP) | Acetaldehyde + H2O + NADP+ → Acetate + 2 H+ + NADPH | cytosol | 1.2.1.5 | adh [WP_013347530_1] or WP_081461172.1 | -
UDPglucose 4-epimerase | UDPglucose ⇌ UDPgalactose | cytosol | 5.1.3.2 | galE [WP_013348777_1] or galE [WP_013350638_1] | -
Uridine hydrolase | H2O + Uridine → D-Ribose + Uracil | cytosol | 3.2.2.3 | uriH [WP_013347440_1] | -
Xylose isomerase | D-Xylose ⇌ D-Xylulose | cytosol | 5.3.1.5 | xylA [WP_013347611_1] | -
Xylulokinase | ATP + D-Xylulose → ADP + H+ + D-Xylulose 5-phosphate | cytosol | 2.7.1.17 | xylB [WP_013347561_1] or xylB [WP_013347610_1] | -
L-xylulokinase | ATP + L-Xylulose → ADP + H+ + L-Xylulose 5-phosphate | cytosol | 2.7.1.53 | - | -
L-xylulose 5-phosphate 3-epimerase | L-Xylulose 5-phosphate → L-Ribulose 5-phosphate | cytosol | 5.1.3.22 | AARI_RS17940 [WP_013350652_1] | -